23S rRNA modification in Pseudoalteromonas phenolica KCTC 12086

Genome GCF_001444405.1 (Gammaproteobacteria); 10 of 12 orthologous groups present.

- RlmE, 23S rRNA U2552 (ribose-2'-O)-methylase RlmE/FtsJ (COG0293; EC 2.1.1.166): PP2015_RS06820 (WP_058029554.1, 209 aa)
  uridine(2552) in 23S rRNA + S-adenosyl-L-methionine = 2'-O-methyluridine(2552) in 23S rRNA + S-adenosyl-L-homocysteine + H(+)
- RlmF, 23S rRNA A1618 N6-methylase RlmF (COG3129; EC 2.1.1.181): PP2015_RS20835 (WP_058032406.1, 298 aa)
  adenosine(1618) in 23S rRNA + S-adenosyl-L-methionine = N(6)-methyladenosine(1618) in 23S rRNA + S-adenosyl-L-homocysteine + H(+)
- RlmH, 23S rRNA pseudoU1915 N3-methylase RlmH (COG1576; EC 2.1.1.177): PP2015_RS13610 (WP_058030827.1, 156 aa)
  pseudouridine(1915) in 23S rRNA + S-adenosyl-L-methionine = N(3)-methylpseudouridine(1915) in 23S rRNA + S-adenosyl-L-homocysteine + H(+)
- RlmJ, 23S rRNA A2030 N6-methylase RlmJ (COG2961; EC 2.1.1.266): PP2015_RS02705 (WP_058028814.1, 278 aa)
  adenosine(2030) in 23S rRNA + S-adenosyl-L-methionine = N(6)-methyladenosine(2030) in 23S rRNA + S-adenosyl-L-homocysteine + H(+)
- RlmK, 23S rRNA G2069 N7-methylase RlmK or C1962 C5-methylase RlmI (COG1092; EC 2.1.1.264): PP2015_RS08945 (WP_058029948.1, 703 aa), PP2015_RS09290 (WP_058030005.1, 396 aa), PP2015_RS17440 (WP_058031711.1, 320 aa)
  guanosine(2069) in 23S rRNA + S-adenosyl-L-methionine = N(2)-methylguanosine(2069) in 23S rRNA + S-adenosyl-L-homocysteine + H(+)
- RlmL, 23S rRNA G2445 N2-methylase RlmL (COG0116; EC 2.1.1.173): PP2015_RS08945 (WP_058029948.1, 703 aa)
  guanosine(2445) in 23S rRNA + S-adenosyl-L-methionine = N(2)-methylguanosine(2445) in 23S rRNA + S-adenosyl-L-homocysteine + H(+)
- RlmM, 23S rRNA C2498 (ribose-2'-O)-methylase RlmM (COG2933; EC 2.1.1.186): PP2015_RS13385 (WP_058030795.1, 361 aa)
  cytidine(2498) in 23S rRNA + S-adenosyl-L-methionine = 2'-O-methylcytidine(2498) in 23S rRNA + S-adenosyl-L-homocysteine + H(+)
- RlmN, 23S rRNA A2503 and tRNA A37 adenine C2-methylase RlmN (COG0820; EC 2.1.1.192): PP2015_RS02590 (WP_058028791.1, 377 aa)
  (1) adenosine(2503) in 23S rRNA + 2 reduced [2Fe-2S]-[ferredoxin] + 2 S-adenosyl-L-methionine = 2-methyladenosine(2503) in 23S rRNA + 5'-deoxyadenosine + L-methionine + 2 oxidized [2Fe-2S]-[ferredoxin] + S-adenosyl-L-homocysteine. (2) adenosine(37) in tRNA + 2 reduced [2Fe-2S]-[ferredoxin] + 2 S-adenosyl-L-methionine = 2-methyladenosine(37) in tRNA + 5'-deoxyadenosine + L-methionine + 2 oxidized [2Fe-2S]-[ferredoxin] + S-adenosyl-L-homocysteine
- RlhA, 23S rRNA C2501 and tRNA U34 5'-hydroxylation protein RlhA/YrrN/YrrO (COG0826): PP2015_RS02580 (WP_058028789.1, 452 aa)
- RluA, 23S rRNA- or tRNA-specific pseudouridine synthase RluA (COG0564; EC 5.4.99.28;EC 5.4.99.29): PP2015_RS04425 (WP_058029130.1, 325 aa), PP2015_RS08895 (WP_058029938.1, 219 aa), PP2015_RS10035 (WP_058030138.1, 317 aa), PP2015_RS11750 (WP_058030529.1, 244 aa), PP2015_RS12345 (WP_058030630.1, 217 aa)
  uridine(32) in tRNA = pseudouridine(32) in tRNA; uridine(746) in 23S rRNA = pseudouridine(746) in 23S rRNA
Not found in this genome: MrnC (COG1939), YhaM (COG3481)
